One subsystem of Path2Models BMID000000142224, a genome-scale metabolic model of Kazachstania africana (strain ATCC 22294 / BCRC 22015 / CBS 2517 / CECT 1963 / NBRC 1671 / NRRL Y-8276): 1 reaction and 1 gene.
The model assigns no subsystems; reactions are grouped by the KEGG pathway of their KEGG reaction, so a group may be only a fragment of its pathway. Arrows are two-way because the pipeline did not curate directions.

1. delta2-isopentenyl-diphosphate:tRNA isopentenyltransferase, EC 2.5.1.75, 2.5.1.8
   Dimethylallyl diphosphate + polynucleotide <-> diphosphate(3-) + tRNA containing 6-isopentenyladenosine  (intracellular)
   Genes: MOD5 [KAFR_0A04130]

Subsystem: Zeatin biosynthesis